Organism: Kineococcus aurantiacus. Proteins placed by automatic annotation (unreviewed entries).

Sub-pathway: dimethylallyl diphosphate from (2E)-4-hydroxy-3-methylbutenyl diphosphate
Step 1 of 1: 4-hydroxy-3-methylbut-2-enyl diphosphate reductase (EC 1.17.7.4). Genes: ispH (BJ968_003507, A0A7Y9DNP0)
  isopentenyl diphosphate + 2 oxidized [2Fe-2S]-[ferredoxin] + H2O = (2E)-4-hydroxy-3-methylbut-2-enyl diphosphate + 2 reduced [2Fe-2S]-[ferredoxin] + 2 H(+) [RHEA:24488]
  dimethylallyl diphosphate + 2 oxidized [2Fe-2S]-[ferredoxin] + H2O = (2E)-4-hydroxy-3-methylbut-2-enyl diphosphate + 2 reduced [2Fe-2S]-[ferredoxin] + 2 H(+) [RHEA:24825]

Sub-pathway: dimethylallyl diphosphate from isopentenyl diphosphate
Step 1 of 1: isopentenyl-diphosphate Delta-isomerase (EC 5.3.3.2). Genes: idi (BJ968_001447, A0A7Y9AU36)
  isopentenyl diphosphate = dimethylallyl diphosphate [RHEA:23284]

Pathway: dimethylallyl diphosphate biosynthesis (isoprenoid biosynthesis) in Kineococcus aurantiacus.
